A KEGG organism pathway
Organism: Candidatus Planktophila lacus (Prokaryotes > Bacteria > Actinomycetota > Planktophila)
The steps and any description are KEGG's general ones. This genome's genes are matched to them by orthology.

[Reaction sequence 1 (genes listed for only part of it)]
1. D-Glucose 1-phosphate => dTDP-glucose. dTTP + D-Glucose 1-phosphate <=> Diphosphate + dTDP-glucose (R02328, EC 2.7.7.24). Catalysed by glucose-1-phosphate thymidylyltransferase: A1s21148_00335.
2. dTDP-glucose => dTDP-4-oxo-6-deoxy-D-glucose. dTDP-glucose <=> dTDP-4-oxo-6-deoxy-D-glucose + H2O (R06513, EC 4.2.1.46). Catalysed by dTDP-glucose 4,6-dehydratase: A1s21148_00330.
3. dTDP-4-oxo-6-deoxy-D-glucose <=> dTDP-4-dehydro-beta-L-rhamnose (R06514, EC 5.1.3.13). Catalysed by dTDP-4-dehydrorhamnose 3,5-epimerase: A1s21148_00315.
4. dTDP-4-dehydro-beta-L-rhamnose => dTDP-L-rhamnose. Reaction R02777. No gene is listed for this step.

[Further reactions]
  1D-myo-Inositol 3-phosphate => myo-Inositol. 1D-myo-Inositol 3-phosphate + H2O <=> myo-Inositol + Orthophosphate (R01187, EC 3.1.3.25). Catalysed by myo-inositol-1(or 4)-monophosphatase: A1s21148_02655, A1s21148_05225.
  myo-Inositol => 2,4,6/3,5-Pentahydroxycyclohexanone. myo-Inositol + NAD+ <=> 2,4,6/3,5-Pentahydroxycyclohexanone + NADH + H+ (R01183, EC 1.1.1.18). Catalysed by myo-inositol 2-dehydrogenase / D-chiro-inositol 1-dehydrogenase: A1s21148_07125, A1s21148_02010, A1s21148_01610, A1s21148_06295.
  D-Glucose => D-Glucose 6-phosphate. ATP + D-Glucose <=> ADP + D-Glucose 6-phosphate (R00299, EC 2.7.1.2). Catalysed by glucokinase: A1s21148_07120, A1s21148_04225.

[Compounds on the reference map, across all species]
D-Glucose; D-Glucose 6-phosphate; D-Glucose 1-phosphate; myo-Inositol; Streptomycin; dTDP-4-dehydro-beta-L-rhamnose; 2,4,6/3,5-Pentahydroxycyclohexanone; dTDP-glucose; Streptidine 6-phosphate; Streptomycin 6-phosphate; 1-Amino-1-deoxy-scyllo-inositol; Dihydrostreptomycin 6-phosphate; 1-Amino-1-deoxy-scyllo-inositol 4-phosphate; 1-Guanidino-1-deoxy-scyllo-inositol 4-phosphate; 1D-1-Guanidino-3-amino-1,3-dideoxy-scyllo-inositol; dTDP-L-rhamnose; dTDP-L-dihydrostreptose; 1D-myo-Inositol 3-phosphate; 1-Guanidino-1-deoxy-scyllo-inositol; 1D-1-Guanidino-1-deoxy-3-dehydro-scyllo-inositol; O-(1->4)-alpha-L-Dihydrostreptosyl-streptidine 6-phosphate; NDP-N-methyl-L-glucosamine; N1-Amidinostreptamine 6-phosphate; dTDP-4-oxo-6-deoxy-D-glucose

Name of this pathway: Streptomycin biosynthesis - Candidatus Planktophila lacus
KEGG pathway plan00521
Class: Metabolism > Biosynthesis of other secondary metabolites

Streptomycin is an aminocyclitol-aminoglycoside antibiotic produced by Streptomyces griseus. Streptomycin consists of aminocyclitol (streptidine), 6-deoxyhexose (streptose), and N-methyl-L-glucosamine moieties, which are formed by independent biosynthetic pathways. All of the moieties are derived from D-glucose. The streptidine moiety is synthesized via myo-inositol, which is then oxidized at C-1 and transaminated to give scyllo-inosamine. After phosphorylation, the compound is transamidinated by arginine. The same procedure is repeated at the C-3 position. The streptose moiety is made from D-glucose via a dTDP-glucose pathway. The exact biosynthetic route for the N-methyl-L-glucosamine moiety is unknown, though the biosynthetic gene cluster have been proposed.

[Related pathways]
  Polyketide sugar unit biosynthesis
